EMBL GEMs Thermus antranikianii DSM 12462: Methionine Metabolism
Organism: Thermus antranikianii DSM 12462
12 reactions and 8 genes.
The model file names no subsystems; reactions are grouped by the subsystem or pathway that their identifiers have in BiGG, VMH, KEGG or MetaCyc, so a group may be only a fragment of its pathway.

reaction | equation | compartment | EC | gene rule | PMID
HSERTA: Homoserine O trans acetylase | Acetyl-CoA + L-Homoserine <=> CoA + O Acetyl L homoserine | cytosol | 2.3.1.31 | WP_028492887.1 or WP_028492914.1 | -
AHSERL2: O acetylhomoserine  thiol  lyase | Hydrogen sulfide + O Acetyl L homoserine => Acetate + H+ + L-Homocysteine | cytosol | 2.5.1.49 | WP_028492887.1 | -
METS: Methionine synthase | 5-Methyltetrahydrofolate + L-Homocysteine => H+ + L-Methionine + 5,6,7,8-Tetrahydrofolate | cytosol | 2.1.1.13 | WP_028492829.1 or WP_028492948.1 | -
METAT: Methionine adenosyltransferase | ATP + H2O + L-Methionine => S-Adenosyl-L-methionine + Phosphate + Diphosphate | cytosol | 2.5.1.6 | WP_038050915.1 | -
CYTOM: Cytosine 5 methyltransferase | S-Adenosyl-L-methionine + Cytosine <=> S-Adenosyl-L-homocysteine + H+ + 5-Methylcytosine | cytosol | 2.1.1.37 | - | -
AHCYSNS: S-adenosylhomocysteine nucleosidase | S-Adenosyl-L-homocysteine + H2O => Adenine + S-Ribosyl-L-homocysteine | cytosol | 3.2.2.9 | WP_028494282.1 | -
RHCCE: S-ribosylhomocysteine cleavage enzyme | S-Ribosyl-L-homocysteine => 4,5-dihydroxy-2,3-pentanedione + L-Homocysteine | cytosol | 4.4.1.21 | WP_028494281.1 | -
DHPTDCs: 4,5-dihydroxy-2,3-pentanedione cyclization (spontaneous) | 4,5-dihydroxy-2,3-pentanedione => H2O + 4-hydroxy-5-methyl-3(2H)-furanone | cytosol | - | none (spontaneous) | -
HSST: Homoserine O-succinyltransferase | L-Homoserine + Succinyl-CoA => CoA + O-Succinyl-L-homoserine | cytosol | 2.3.1.46 | - | -
SHSL1: O-succinylhomoserine lyase (L-cysteine) | L-Cysteine + O-Succinyl-L-homoserine => L-Cystathionine + H+ + Succinate | cytosol | 2.5.1.48 | WP_028492887.1 | -
CYSTL: Cystathionine b-lyase | L-Cystathionine + H2O => L-Homocysteine + Ammonium + Pyruvate | cytosol | 4.4.1.8 | WP_028494128.1 | -
SHSL2r: O-succinylhomoserine lyase (H2S) | Hydrogen sulfide + O-Succinyl-L-homoserine => H+ + L-Homocysteine + Succinate | cytosol | 2.5.1.48 | WP_028492887.1 | -

Genes: WP_028494282.1, WP_028492887.1, WP_028494128.1, WP_028492914.1, WP_038050915.1, WP_028492829.1, WP_028492948.1, WP_028494281.1